# Protein biosynthesis > ribosome biogenesis > small ribosomal subunit (SSU) > SSU processome > pre-40S ribosomal subunit nuclear assembly > MPP10 module > assembly factor (Mpp10)

Organism: Spirodela polyrhiza
Source: MapMan bin assignment (PLAZA 5.0)

Genes assigned to this bin (1):
- Spipo19G0016000

Identifier: 17.1.3.2.1.1.3
Parent bin: Protein biosynthesis > ribosome biogenesis > small ribosomal subunit (SSU) > SSU processome > pre-40S ribosomal subunit nuclear assembly > MPP10 module
